One subsystem of EMBL GEMs Ruegeria pomeroyi DSS 3, a genome-scale metabolic model of Ruegeria pomeroyi DSS 3: 3 reactions and 7 genes.
The model file names no subsystems; reactions are grouped by the subsystem or pathway that their identifiers have in BiGG, VMH, KEGG or MetaCyc, so a group may be only a fragment of its pathway.

1. Pyruvate carboxylase, EC 6.4.1.1
   ATP + Bicarbonate + Pyruvate => ADP + H+ + Oxaloacetate + Phosphate  (cytosol)
   Genes: WP_011046914.1 or (WP_011048247.1 and WP_011048249.1)

2. Pyruvate dehydrogenase (dihydrolipoamide dehydrogenase) reversible, EC 1.8.1.4
   NAD+ + Dihydrolipoamide => H+ + NADH + Lipoamide  (cytosol)
   Genes: WP_011046101.1 or WP_011046298.1 or WP_011047944.1

3. Oxoglutarate dehydrogenase (lipoamide), EC 1.2.4.2
   2-Oxoglutarate + H+ + Lipoamide <=> CO2 + S Succinyldihydrolipoamide  (cytosol)
   Genes: WP_011046105.1

Genes: WP_011046105.1, WP_011046914.1, WP_011048247.1, WP_011048249.1, WP_011046101.1, WP_011046298.1, WP_011047944.1

Subsystem: TCA cycle